Organism: Salipiger thiooxidans. Proteins placed by automatic annotation (unreviewed entries).

Sub-pathway: L-threonine from L-aspartate
Step 1 of 5: aspartate kinase (EC 2.7.2.4). Genes: SAMN04488105_102351 (A0A1G7BSC2)
  L-aspartate + ATP = 4-phospho-L-aspartate + ADP [RHEA:23776]
Step 2 of 5: aspartate-semialdehyde dehydrogenase (EC 1.2.1.11). Genes: asd (SAMN04488105_105100, A0A1G7E389)
  L-aspartate 4-semialdehyde + phosphate + NADP(+) = 4-phospho-L-aspartate + NADPH + H(+) [RHEA:24284]
Step 5 of 5: threonine synthase (EC 4.2.3.1). Genes: SAMN04488105_101309 (A0A1G7ASV2)
  O-phospho-L-homoserine + H2O = L-threonine + phosphate [RHEA:10840]

Not placed at a step:
Other members. Genes: SAMN04488105_101149 (A0A1G7AH75)

Pathway: L-threonine biosynthesis (amino-acid biosynthesis) in Salipiger thiooxidans.
